L-leucine biosynthesis in Bifidobacterium callimiconis

Class: Amino-acid biosynthesis. Proteins placed by automatic annotation (unreviewed entries).

Sub-pathway: L-leucine from 3-methyl-2-oxobutanoate
Step 1 of 4: 2-isopropylmalate synthase (EC 2.3.3.13). Genes: leuA (D2E23_1635, A0A430FBZ7)
  3-methyl-2-oxobutanoate + acetyl-CoA + H2O = (2S)-2-isopropylmalate + CoA + H(+) [RHEA:21524]
Step 2 of 4: 3-isopropylmalate dehydratase (EC 4.2.1.33). Genes: leuD (D2E23_1215, A0A430FDG7), leuC (D2E23_1214, A0A430FDJ6)
  (2R,3S)-3-isopropylmalate = (2S)-2-isopropylmalate [RHEA:32287]
Step 3 of 4: 3-isopropylmalate dehydrogenase (EC 1.1.1.85). Genes: leuB (D2E23_1020, A0A430FE53)
  (2R,3S)-3-isopropylmalate + NAD(+) = 4-methyl-2-oxopentanoate + CO2 + NADH [RHEA:32271]
Step 4 of 4: branched-chain-amino-acid transaminase (EC 2.6.1.42). Genes: D2E23_0189 (A0A430FI53)
  L-isoleucine + 2-oxoglutarate = (S)-3-methyl-2-oxopentanoate + L-glutamate [RHEA:24801]
  L-valine + 2-oxoglutarate = 3-methyl-2-oxobutanoate + L-glutamate [RHEA:24813]
  L-leucine + 2-oxoglutarate = 4-methyl-2-oxopentanoate + L-glutamate [RHEA:18321]
